# RNA processing > organelle machinery > RNA modification > C-to-U RNA editing > PPR-type RNA editing factor activities > RNA editing factor (MEF29)

Organism: Durio zibethinus
Source: MapMan bin assignment (PLAZA 5.0)

Genes assigned to this bin (1):
- Duzib168G1833

Identifier: 16.11.3.3.4.22
Parent bin: RNA processing > organelle machinery > RNA modification > C-to-U RNA editing > PPR-type RNA editing factor activities
